Path2Models BMID000000142661: Tetracycline biosynthesis
Organism: Erwinia sp. (strain Ejp617)
1 reaction and 4 genes.
The model assigns no subsystems; reactions are grouped by the KEGG pathway of their KEGG reaction, so a group may be only a fragment of its pathway. Arrows are two-way because the pipeline did not curate directions.

reaction | equation | compartment | EC | gene rule | PMID
Acetyl-CoA:carbon-dioxide ligase (ADP-forming) | H(+) + malonyl-CoA(5-) + ADP + phosphate ⇌ acetyl-CoA(4-) + ATP + bicarbonate | intracellular | 6.4.1.2 | EJP617_02030 or EJP617_14470 or EJP617_14480 or EJP617_34630 | -

Genes: EJP617_02030, EJP617_14470, EJP617_14480, EJP617_34630